Organism: Fusarium napiforme. Proteins placed by automatic annotation (unreviewed entries).

Sub-pathway: protein N(6)-(lipoyl)lysine from octanoyl-[acyl-carrier-protein]
Step 2 of 2: lipoyl synthase (EC 2.8.1.8). Genes: FNAPI_12963 (A0A8H5IA57)
  [[Fe-S] cluster scaffold protein carrying a second [4Fe-4S](2+) cluster] + N(6)-octanoyl-L-lysyl-[protein] + 2 oxidized [2Fe-2S]-[ferredoxin] + 2 S-adenosyl-L-methionine + 4 H(+) = [[Fe-S] cluster scaffold protein] + N(6)-[(R)-dihydrolipoyl]-L-lysyl-[protein] + 4 Fe(3+) + 2 hydrogen sulfide + 2 5'-deoxyadenosine + 2 L-methionine + 2 reduced [2Fe-2S]-[ferredoxin] [RHEA:16585]

Pathway: protein lipoylation via endogenous pathway (protein modification) in Fusarium napiforme.
